Thiamine diphosphate biosynthesis in Agrobacterium bohemicum

Class: Cofactor biosynthesis. Proteins placed by automatic annotation (unreviewed entries).

Sub-pathway: 4-methyl-5-(2-phosphoethyl)-thiazole from 5-(2-hydroxyethyl)-4-methylthiazole
Step 1 of 1: hydroxyethylthiazole kinase (EC 2.7.1.50). Genes: thiM (ATO67_08325, A0A135P1C2)
  5-(2-hydroxyethyl)-4-methylthiazole + ATP = 4-methyl-5-(2-phosphooxyethyl)-thiazole + ADP + H(+) [RHEA:24212]

Sub-pathway: thiamine phosphate from 4-amino-2-methyl-5-diphosphomethylpyrimidine and 4-methyl-5-(2-phosphoethyl)-thiazole
Step 1 of 1: thiamine phosphate synthase (EC 2.5.1.3). Genes: thiE (ATO67_08330, A0A135P199)
  2-[(2R,5Z)-2-carboxy-4-methylthiazol-5(2H)-ylidene]ethyl phosphate + 4-amino-2-methyl-5-(diphosphooxymethyl)pyrimidine + 2 H(+) = thiamine phosphate + CO2 + diphosphate [RHEA:47844]
  2-(2-carboxy-4-methylthiazol-5-yl)ethyl phosphate + 4-amino-2-methyl-5-(diphosphooxymethyl)pyrimidine + 2 H(+) = thiamine phosphate + CO2 + diphosphate [RHEA:47848]
  4-methyl-5-(2-phosphooxyethyl)-thiazole + 4-amino-2-methyl-5-(diphosphooxymethyl)pyrimidine + H(+) = thiamine phosphate + diphosphate [RHEA:22328]

Not placed at a step:
Member: phosphomethylpyrimidine synthase (EC 4.1.99.17). Genes: thiC (ATO67_06030, A0A135P2F5)
  5-amino-1-(5-phospho-beta-D-ribosyl)imidazole + S-adenosyl-L-methionine = 4-amino-2-methyl-5-(phosphooxymethyl)pyrimidine + CO + 5'-deoxyadenosine + formate + L-methionine + 3 H(+) [RHEA:24840]
Member: thiazole synthase (EC 2.8.1.10). Genes: thiG (ATO67_06015, A0A135P2F2)
  [ThiS sulfur-carrier protein]-C-terminal-Gly-aminoethanethioate + 2-iminoacetate + 1-deoxy-D-xylulose 5-phosphate = [ThiS sulfur-carrier protein]-C-terminal Gly-Gly + 2-[(2R,5Z)-2-carboxy-4-methylthiazol-5(2H)-ylidene]ethyl phosphate + 2 H2O + H(+) [RHEA:26297]
Other members. Genes: ATO67_08335 (A0A135P195), ATO67_06025 (A0A135P2H0)
